GMP biosynthesis in Rhinolophus ferrumequinum

Class: Purine metabolism. Proteins placed by automatic annotation (unreviewed entries).

Sub-pathway: GMP from XMP (L-Gln route)
Step 1 of 1: GMP synthase (glutamine-hydrolyzing) (EC 6.3.5.2). Genes: GMPS (A0A671E336)
  XMP + L-glutamine + ATP + H2O = GMP + L-glutamate + AMP + diphosphate + 2 H(+) [RHEA:11680]

Not placed at a step:
Other members. Genes: GMPS (A0A671E332)
